# Carbapenem biosynthesis - Sinorhizobium sp. CCBAU 05631
KEGG pathway sino00332
Organism: Sinorhizobium sp. CCBAU 05631 (Prokaryotes > Bacteria > Alphaproteobacteria > Sinorhizobium)
The steps and any description are KEGG's general ones. This genome's genes are matched to them by orthology.
Class: Metabolism > Biosynthesis of other secondary metabolites

Carbapenems are broad-spectrum beta-lactam antibiotics, which are often considered as the antibiotics of last resort. A naturally occurring carbapenem, thienamycin, was first discovered in Streptomyces cattleya. This diagram shows how a simple carbapenem, carbapenem-3-carboxylate, is synthesized from malonyl-CoA and pyrroline-5-carboxylate. For structurally complex carbapenems, such as thienamycin, olivanic acid, epi-thienamycin and carbapenems of the OA-6129 group, uncertainty remains about the mechanism and timing for the inversion of the C-5 carbapenam bridgehead, the desaturation of the C-2/C-3 bond and the attachment of the C-2 and C-6 side chains.

Reactions:
- L-Glutamate => L-Glutamyl 5-phosphate. ATP + L-Glutamate <=> ADP + L-Glutamyl 5-phosphate (R00239, EC 2.7.2.11). Catalysed by glutamate 5-kinase: SS05631_c35750.
- L-Glutamyl 5-phosphate => L-Glutamate 5-semialdehyde. L-Glutamate 5-semialdehyde + Orthophosphate + NADP+ <=> L-Glutamyl 5-phosphate + NADPH + H+ (R03313, EC 1.2.1.41). Catalysed by glutamate-5-semialdehyde dehydrogenase: SS05631_c35760.
